Organism: Brachypodium distachyon. PlantSEED functional roles with their genes and reactions; genes were assigned by protein similarity to curated Arabidopsis enzymes.

2-keto-3-deoxy-D-arabino-heptulosonate-7-phosphate synthase II (EC 2.5.1.54)
  genes: Bradi3g33650.1, Bradi1g60750.1, Bradi3g38670.1, Bradi1g21330.1
  H2O + Phosphoenolpyruvate + D-Erythrose4-phosphate => Phosphate + DAHP
3-dehydroquinate synthase (EC 4.2.3.4)
  genes: Bradi4g36507.1, Bradi4g36503.1
  DAHP => Phosphate + 5-Dehydroquinate
3-dehydroquinate dehydratase I (EC 4.2.1.10)
  genes: Bradi4g05897.1, Bradi2g13170.3
  5-Dehydroquinate <=> H2O + 3-Dehydroshikimate
Shikimate 5-dehydrogenase I alpha (EC 1.1.1.25)
  genes: Bradi4g05897.1, Bradi2g13170.3
  NADP + Shikimate <=> NADPH + H+ + 3-Dehydroshikimate
Shikimate kinase I (EC 2.7.1.71)
  genes: Bradi1g45304.1, Bradi3g59237.3, Bradi5g23460.1
  ATP + Shikimate <=> ADP + H+ + 3-phosphoshikimate
5-Enolpyruvylshikimate-3-phosphate synthase (EC 2.5.1.19)
  genes: Bradi1g51660.1
  Phosphoenolpyruvate + 3-phosphoshikimate <=> Phosphate + 5-O--1-Carboxyvinyl-3-phosphoshikimate
Chorismate synthase (EC 4.2.3.5)
  genes: Bradi1g67790.1
  5-O--1-Carboxyvinyl-3-phosphoshikimate => Phosphate + Chorismate

PlantSEED subsystem: Chorismate biosynthesis.
Class: Amino acids
MetaCyc pathways covered: chorismate biosynthesis I; chorismate biosynthesis from 3-dehydroquinate